FASLG
Organism: Gallus gallus

Receptors in cell-cell communication lists:
- FAS: listed by ConnectomeDB2025; inferred from the human pair; PMID 12887920, 9126929, 9228058